Purine salvage in Virgibacillus halodenitrificans Bac324

Genome GCF_003667805.1 (Bacilli); 4 of 5 orthologous groups present.

- DeoD, Purine-nucleoside phosphorylase (COG0813; EC 2.4.2.1): D9778_RS02890 (WP_019378622.1, 235 aa)
  (1) a purine D-ribonucleoside + phosphate = a purine nucleobase + alpha-D-ribose 1-phosphate. (2) a purine 2'-deoxy-D-ribonucleoside + phosphate = a purine nucleobase + 2-deoxy-alpha-D-ribose 1-phosphate
- XapA, Purine nucleoside phosphorylase (COG0005; EC 2.4.2.1): D9778_RS05740 (WP_121615016.1, 272 aa)
  (1) a purine D-ribonucleoside + phosphate = a purine nucleobase + alpha-D-ribose 1-phosphate. (2) a purine 2'-deoxy-D-ribonucleoside + phosphate = a purine nucleobase + 2-deoxy-alpha-D-ribose 1-phosphate
- Apt, Adenine/guanine phosphoribosyltransferases (COG0503; EC 2.4.2.7): D9778_RS06725 (WP_019377838.1, 170 aa), D9778_RS11830 (WP_121615648.1, 194 aa), D9778_RS15480 (WP_019376372.1, 270 aa)
  AMP + diphosphate = 5-phospho-alpha-D-ribose 1-diphosphate + adenine
- HptA, Hypoxanthine-guanine phosphoribosyltransferase (COG0634; EC 2.4.2.8): D9778_RS15370 (WP_019376351.1, 180 aa)
  IMP + diphosphate = hypoxanthine + 5-phospho-alpha-D-ribose 1-diphosphate
Not found in this genome: Hpt1 (COG2236)
